DNA replication in Pedobacter chinensis

Class: Genetic information processing. Proteins placed by automatic annotation (unreviewed entries).

Member: ribonucleoside-diphosphate reductase (EC 1.17.4.1). Genes: DU508_18295 (A0A369PRD8), DU508_18300 (A0A369PV36)
  a 2'-deoxyribonucleoside 5'-diphosphate + [thioredoxin]-disulfide + H2O = a ribonucleoside 5'-diphosphate + [thioredoxin]-dithiol [RHEA:23252]
